Lysine degradation - Hoskinsella hominis
KEGG pathway ehn00310
Organism: Hoskinsella hominis (Prokaryotes > Bacteria > other Bacillota > Hoskinsella)
Genes are placed on KEGG's reference pathway by orthology. The organism may not use every step.
Class: Metabolism > Amino acid metabolism

[Reactions]
* Acetoacetyl-CoA => Acetyl-CoA. 2 Acetyl-CoA <=> CoA + Acetoacetyl-CoA (R00238, EC 2.3.1.9). Catalysed by acetyl-CoA C-acetyltransferase: H9Q80_17965.
* 4-Trimethylammoniobutanal => 4-Trimethylammoniobutanoate. 4-Trimethylammoniobutanal + NAD+ + H2O <=> 4-Trimethylammoniobutanoate + NADH + H+ (R03283, EC 1.2.1.3). Catalysed by aldehyde dehydrogenase (NAD+): H9Q80_13880.
